Pyrimidine biosynthesis in Nostoc azollae 0708

Genome GCF_000196515.1 (Cyanobacteriota); 9 of 10 orthologous groups present.

- PyrB, Asparta (COG0540; Hte carbamoyltransferase, catalytic subunit): AAZO_RS07055 (WP_013190705.1, 331 aa)
- AllB, Dihydroorotase (COG0044; EC 3.5.2.3): AAZO_RS20160 (WP_013192640.1, 419 aa), AAZO_RS21045 (WP_013192744.1, 440 aa)
- PyrD, Dihydroorotate dehydrogenase (COG0167; EC 1.3.5.2): AAZO_RS11180 (WP_013191323.1, 377 aa)
- PyrE, Orotate phosphoribosyltransferase (COG0461; EC 2.4.2.10): AAZO_RS07885 (WP_013190835.1, 208 aa)
- PyrF, Orotidine-5'-phosphate decarboxylase (COG0284; EC 4.1.1.23): AAZO_RS09790 (WP_013191133.1, 243 aa)
- Adk, Adenylate kinase (COG0563; EC 2.7.4.3): AAZO_RS12260 (WP_013191488.1, 184 aa)
- PyrH, Uridylate kinase (COG0528; EC 2.7.4.22): AAZO_RS00295 (WP_013189740.1, 242 aa)
- Ndk, Nucleoside diphosphate kinase (COG0105; EC 2.7.4.6): AAZO_RS08770 (WP_013190965.1, 149 aa)
- PyrG, CTP synthase (UTP-ammonia lyase) (COG0504; EC 6.3.4.2): AAZO_RS19235 (WP_013192525.1, 545 aa)
Not found in this genome: PyrC (COG0418)
